DUMP biosynthesis in Mesorhizobium waimense

Class: Pyrimidine metabolism. Proteins placed by automatic annotation (unreviewed entries).

Sub-pathway: dUMP from dCTP (dUTP route)
Step 2 of 2: dUTP diphosphatase (EC 3.6.1.23). Genes: dut (D3227_02270, A0A3A5LDS0)
  dUTP + H2O = dUMP + diphosphate + H(+) [RHEA:10248]
